MapMan bin: Protein biosynthesis > aminoacyl-tRNA synthetase activities > methionine-tRNA ligase
Species: Acer truncatum
Database: MapMan bin assignment (PLAZA 5.0)
Identifier: 17.2.14
Parent bin: Protein biosynthesis > aminoacyl-tRNA synthetase activities

Genes assigned to this bin (4):
- Atru.BG.276.p
- Atru.chr12.216
- Atru.chr13.1877
- Atru.chr4.1616
